One subsystem of EMBL GEMs Oleiphilus messinensis ME102, a genome-scale metabolic model of Oleiphilus messinensis ME102: 5 reactions and 4 genes.
The model file names no subsystems; reactions are grouped by the subsystem or pathway that their identifiers have in BiGG, VMH, KEGG or MetaCyc, so a group may be only a fragment of its pathway.

reaction | equation | compartment | EC | gene rule | PMID
Nicotinate-mononucleotide adenylyltransferase | ATP + Deamino-NAD+ + L-Glutamine + H2O => AMP + L-Glutamate + H+ + NAD+ + Diphosphate | cytosol | 6.3.5.1 | WP_087461803.1 | -
NMN synthetase | H+ + Nicotinamide + 5-Phospho-alpha-D-ribose 1-diphosphate => NMN + Diphosphate | cytosol | 2.4.2.12 | WP_087462700.1 | -
Nicotinamide ribonucleotide phosphohydrolase | H2O + NMN => Phosphate + N Ribosylnicotinamide C11H15N2O5 | cytosol | 3.1.3.5 | WP_087462364.1 or WP_087462859.1 | -
Nicotinate D-ribonucleotide synthase (ATP) | ATP + Nicotinate D-ribonucleoside => ADP + H+ + Nicotinate D-ribonucleotide | cytosol | 2.7.1.173 | WP_087462364.1 or WP_087462859.1 | -
5'-nucleotidase | H2O + Nicotinate D-ribonucleotide => Phosphate + Nicotinate D-ribonucleoside | cytosol | 3.1.3.5 | - | -

Genes: WP_087461803.1, WP_087462364.1, WP_087462859.1, WP_087462700.1

Subsystem: NAD Metabolism